Pathway: Pyruvate metabolism - Microbacterium oryzae
KEGG pathway moj00620
Organism: Microbacterium oryzae (Prokaryotes > Bacteria > Actinomycetota > Microbacterium)
Projected from a reference pathway through KEGG orthologs, so not all of it need apply to this organism.
Class: Metabolism > Carbohydrate metabolism

## Pyruvate oxidation, pyruvate => acetyl-CoA (module M00307, complete in this genome)
1) Pyruvate + Thiamin diphosphate => 2-(alpha-Hydroxyethyl)thiamine diphosphate. Pyruvate + Thiamin diphosphate <=> 2-(alpha-Hydroxyethyl)thiamine diphosphate + CO2 (R00014, EC 1.2.4.1). Catalysed by pyruvate dehydrogenase E1 component: aceE (D7D94_03555).
2) 2-(alpha-Hydroxyethyl)thiamine diphosphate + Enzyme N6-(lipoyl)lysine <=> [Dihydrolipoyllysine-residue acetyltransferase] S-acetyldihydrolipoyllysine + Thiamin diphosphate (R03270, EC 1.2.4.1). Catalysed by pyruvate dehydrogenase E1 component: aceE.
3) [Dihydrolipoyllysine-residue acetyltransferase] S-acetyldihydrolipoyllysine <=> Acetyl-CoA + Enzyme N6-(dihydrolipoyl)lysine. Acetyl-CoA + Enzyme N6-(dihydrolipoyl)lysine <=> CoA + [Dihydrolipoyllysine-residue acetyltransferase] S-acetyldihydrolipoyllysine (R02569, EC 2.3.1.12). Catalysed by pyruvate dehydrogenase E2 component (dihydrolipoyllysine-residue acetyltransferase): sucB (D7D94_02065).
* Alternative to steps 1-3: Pyruvate => Acetyl-CoA. Pyruvate + CoA + NAD+ <=> Acetyl-CoA + CO2 + NADH + H+ (R00209, EC 1.2.1.104). Catalysed by pyruvate dehydrogenase E1 component: aceE; dihydrolipoyl dehydrogenase: lpdA (D7D94_02070), lpdA (D7D94_05680); pyruvate dehydrogenase E2 component (dihydrolipoyllysine-residue acetyltransferase): sucB.
4) Enzyme N6-(dihydrolipoyl)lysine <=> Enzyme N6-(lipoyl)lysine. Enzyme N6-(dihydrolipoyl)lysine + NAD+ <=> Enzyme N6-(lipoyl)lysine + NADH + H+ (R07618, EC 1.8.1.4). Catalysed by dihydrolipoyl dehydrogenase: lpdA.

## Phosphate acetyltransferase-acetate kinase pathway, acetyl-CoA => acetate (module M00579, complete in this genome)
1) Acetyl-CoA <=> Acetyl phosphate. Acetyl-CoA + Orthophosphate <=> CoA + Acetyl phosphate (R00230, EC 2.3.1.8). Catalysed by phosphate acetyltransferase: D7D94_13940.
2) Acetyl phosphate <=> Acetate. ATP + Acetate <=> ADP + Acetyl phosphate (R00315, EC 2.7.2.1). Catalysed by acetate kinase: D7D94_13945.

## Further reactions
* Phosphoenolpyruvate => Oxaloacetate. Orthophosphate + Oxaloacetate <=> H2O + Phosphoenolpyruvate + CO2 (R00345, EC 4.1.1.31). Catalysed by phosphoenolpyruvate carboxylase: D7D94_09345.
* Phosphoenolpyruvate => Pyruvate. ATP + Pyruvate <=> ADP + Phosphoenolpyruvate (R00200, EC 2.7.1.40). Catalysed by pyruvate kinase: pyk (D7D94_03770), D7D94_05250.
* Acetyl phosphate => Acetate. Acetyl phosphate + H2O <=> Acetate + Orthophosphate (R00317, EC 3.6.1.7). Catalysed by acylphosphatase: D7D94_09195.
* Acetate <=> Acetyl adenylate. ATP + Acetate <=> Diphosphate + Acetyl adenylate (R00316, EC 6.2.1.1). Catalysed by acetyl-CoA synthetase: acs (D7D94_14030).
* Acetyl adenylate <=> Acetyl-CoA. Acetyl adenylate + CoA <=> AMP + Acetyl-CoA (R00236, EC 6.2.1.1). Catalysed by acetyl-CoA synthetase: acs.
* Acetyl-CoA => Acetoacetyl-CoA. 2 Acetyl-CoA <=> CoA + Acetoacetyl-CoA (R00238, EC 2.3.1.9). Catalysed by acetyl-CoA C-acetyltransferase: D7D94_08185, D7D94_11795.
* Pyruvate => Oxaloacetate. ATP + Pyruvate + HCO3- <=> ADP + Orthophosphate + Oxaloacetate (R00344, EC 6.4.1.1). Catalysed by pyruvate carboxylase: D7D94_05650.
* Pyruvate => Acetate. Pyruvate + Ubiquinone + H2O <=> Acetate + Ubiquinol + CO2 (R03145, EC 1.2.5.1). Catalysed by pyruvate dehydrogenase (quinone): D7D94_07575, D7D94_12310.
* Acetyl-CoA => Malonyl-CoA. ATP + Acetyl-CoA + HCO3- <=> ADP + Orthophosphate + Malonyl-CoA (R00742, EC 6.4.1.2). Catalysed by acetyl-CoA/propionyl-CoA/long-chain acyl-CoA carboxylase, biotin carboxylase, biotin carboxyl carrier protein: D7D94_00180.
* Acetyl-CoA => alpha-Isopropylmalate. alpha-Isopropylmalate + CoA <=> Acetyl-CoA + 3-Methyl-2-oxobutanoic acid + H2O (R01213, EC 2.3.3.13). Catalysed by 2-isopropylmalate synthase: leuA (D7D94_03365).
* Phosphoenolpyruvate => Pyruvate. Nucleoside triphosphate + Pyruvate <=> NDP + Phosphoenolpyruvate (R02320, EC 2.7.1.40). Catalysed by pyruvate kinase: pyk, D7D94_05250.
* Oxaloacetate <=> Phosphoenolpyruvate. GTP + Oxaloacetate <=> GDP + Phosphoenolpyruvate + CO2 (R00431, EC 4.1.1.32). Catalysed by phosphoenolpyruvate carboxykinase (GTP): D7D94_13290.
* Oxaloacetate <=> Phosphoenolpyruvate. ITP + Oxaloacetate <=> IDP + Phosphoenolpyruvate + CO2 (R00726, EC 4.1.1.32). Catalysed by phosphoenolpyruvate carboxykinase (GTP): D7D94_13290.
* (S)-Malate <=> Fumarate. (S)-Malate <=> Fumarate + H2O (R01082, EC 4.2.1.2). Catalysed by fumarate hydratase, class II: D7D94_01280.
* (S)-Malate <=> Oxaloacetate. (S)-Malate + FAD <=> Oxaloacetate + FADH2 (R01257, EC 1.1.5.4). Catalysed by malate dehydrogenase (quinone): mqo (D7D94_13980).
* (S)-Lactate <=> Pyruvate. (S)-Lactate + NAD+ <=> Pyruvate + NADH + H+ (R00703, EC 1.1.1.27). Catalysed by L-lactate dehydrogenase: D7D94_08575.
* Ethanol <=> Acetaldehyde. Ethanol + NADP+ <=> Acetaldehyde + NADPH + H+ (R00746, EC 1.1.1.2). Catalysed by alcohol dehydrogenase (NADP+): D7D94_05450.
* Acetaldehyde <=> Acetate. Acetaldehyde + NADP+ + H2O <=> Acetate + NADPH + H+ (R00711, EC 1.2.1.-). Catalysed by aldehyde dehydrogenase: D7D94_11470.
* Ethanol <=> Acetaldehyde. Ethanol + NAD+ <=> Acetaldehyde + NADH + H+ (R00754, EC 1.1.1.1). Catalysed by alcohol dehydrogenase, propanol-preferring: D7D94_10425.

## Other genes on the map
* D7D94_00715: alpha-hydroxy-acid oxidizing protein [K29125; EC 1.1.5.15]

## Modules complete in this genome
* Phosphate acetyltransferase-acetate kinase pathway, acetyl-CoA => acetate (M00579)
* Pyruvate oxidation, pyruvate => acetyl-CoA (M00307)
